Organism: Solanum tuberosum
Source: MapMan bin assignment (PLAZA 5.0)

Genes assigned to this bin (1):
- LOC102582538 (Na(+)/H(+) antiporter NhaD)

MapMan bin: Solute transport > carrier-mediated transport > IT superfamily > proton:sodium cation antiporter (NHD)
Identifier: 24.2.7.3
Parent bin: Solute transport > carrier-mediated transport > IT superfamily
